Methionine biosynthesis in Herminiimonas arsenicoxydans

Genome GCA_000026125.1 (Betaproteobacteria); 8 of 10 orthologous groups present.

- ThrA, Homoserine dehydrogenase (COG0460; EC 1.1.1.3): HEAR2150 (CAL62287.1, 437 aa)
- MetC, Cystathionine gamma-synthase (COG0626; EC 2.5.1.48): HEAR1919 (CAL62069.1, 388 aa)
- MET2, Homoserine O-acetyltransferase (COG2021; EC 2.3.1.31): HEAR0152 (CAL60387.2, 385 aa)
- MET17, O-acetylhomoserine sulfhydrylase (COG2873; EC 2.5.1.49): HEAR1230 (CAL61406.1, 414 aa), HEAR1790 (CAL61946.1, 427 aa)
- MetE, Methionine synthase II (cobalamin-independent) (COG0620; EC 2.1.1.14): HEAR2136 (CAL62273.1, 773 aa)
- MetH1, Methionine synthase I (cobalamin-dependent), methyltransferase domain (COG0646; EC 2.1.1.13): HEAR0124 (CAL60360.1, 1252 aa)
- MetH2, Methionine synthase I, cobalamin-binding domain (COG1410; EC 2.1.1.13): HEAR0124 (CAL60360.1, 1252 aa)
- MetK, S-adenosylmethionine synthetase (COG0192; EC 2.5.1.6): HEAR2952 (CAL63064.1, 387 aa)
Not found in this genome: MetA (COG1897), MetK2 (COG1812)
